Organism: Rattus norvegicus (translated from human by orthology)
Evidence: text mining, prediction, high-throughput screens or automatic expansion of pathway diagrams; not curated as such by hand

Text-mined or predicted regulation:
1. Elf4 induces transcription of [this gene product] [ExTRI; PMID 15923606]
2. Maf induces transcription of [this gene product] [ExTRI; PMID 12397079]
3. Transcription factors without a cited paper, each regulates transcription of [this gene product]: A0A8I5ZMQ8, E2f4, Egr1, Esr1, Ets1, Fos, Foxa1, Foxp1, Hnf4a [PAZAR, DoRothEA confidence D]; Arid2, Rara, Six5, Zfp644, Znf740 [ReMap, DoRothEA confidence D]; Tfap2c [JASPAR, PAZAR, DoRothEA confidence C]

Target: Morf4l1
Identifier: A0A8I6A2P7